EMBL GEMs Propionivibrio dicarboxylicus DSM 5885: Carbohydrates and related molecules
Organism: Propionivibrio dicarboxylicus DSM 5885
5 reactions and 3 genes.
The model file names no subsystems; reactions are grouped by the subsystem or pathway that their identifiers have in BiGG, VMH, KEGG or MetaCyc, so a group may be only a fragment of its pathway.

- H2O + Formamide -> Formate + Ammonium in the cytosol. FORAMD (EC 3.5.1.49), encoded by WP_091938629.1.
- D Galactarate -> H2O + 5 Dehydro 4 deoxy D glucarate in the cytosol. Galactarate dehydratase (EC 4.2.1.42), encoded by WP_091932787.1.
- 5 Dehydro 4 deoxy D glucarate -> Pyruvate + 2 Hydroxy 3 oxopropanoate in the cytosol. 5 dehydro 4 deoxyglucarate aldolase (EC 4.1.2.20), no gene assigned.
- (R)-Glycerate + Nicotinamide adenine dinucleotide <-> H+ + Nicotinamide adenine dinucleotide - reduced + 2 Hydroxy 3 oxopropanoate in the cytosol. 2 hydroxy 3 oxopropionate reductase  NAD (EC 1.1.1, 1.1.1.60), no gene assigned.
- D-Glucarate -> H2O + 5 Dehydro 4 deoxy D glucarate in the cytosol. Glucarate dehydratase (EC 4.2.1.40), encoded by WP_091932764.1.

Genes: WP_091938629.1, WP_091932787.1, WP_091932764.1